Organism: Rousettus aegyptiacus. Proteins placed by automatic annotation (unreviewed entries).

Member: tRNA (guanine(46)-N(7))-methyltransferase (EC 2.1.1.33). Genes: METTL1 (HJG63_013226, A0A7J8JHK7)
  guanosine(46) in tRNA + S-adenosyl-L-methionine = N(7)-methylguanosine(46) in tRNA + S-adenosyl-L-homocysteine [RHEA:42708]
Other members. Genes: HJG63_020617 (A0A7J8HWW2)

Pathway: N(7)-methylguanine-tRNA biosynthesis (trna modification) in Rousettus aegyptiacus.
